MapMan bin: Protein modification > targeting peptide maturation > plastid > plastidial inner envelope protease (AraSP)
Species: Dioscorea dumetorum
Database: MapMan bin assignment (PLAZA 5.0)
Identifier: 18.11.3.2
Parent bin: Protein modification > targeting peptide maturation > plastid

Genes assigned to this bin (3):
- DDU106G0012
- DDU108G0016
- DDU509G0204
